Cytoskeleton organisation > plastid movement > actin filament reorganisation factor (JAC1)
Musa acuminata, MapMan bin assignment (PLAZA 5.0)

Identifier: 20.5.6
Parent bin: Cytoskeleton organisation > plastid movement

Genes assigned to this bin (1):
- Ma07_g27490
